Heme O biosynthesis in Reinekea forsetii

Class: Porphyrin-containing compound metabolism. Proteins placed by automatic annotation (unreviewed entries).

Sub-pathway: heme O from protoheme
Step 1 of 1: heme o synthase (EC 2.5.1.141). Genes: cyoE (REIFOR_00025, A0A2K8KJF8)
  heme b + (2E,6E)-farnesyl diphosphate + H2O = Fe(II)-heme o + diphosphate [RHEA:28070]
